Exchange and demand reactions in uncultured Gardnerella sp.
Subsystem of 293424.9 (emmamglass/bacterialvaginosis_interactions), a genome-scale metabolic model of uncultured Gardnerella sp.. It holds 107 reactions.

Boundary reactions, extracellular, both ways: 6-hydroxymethyl dihydropterin; L-alanine-D-glutamate-meso-2,6-diaminoheptanedioate-D-alanine; tetracosanoate; Dihydropteroate; Malonyl-CoA; UDP-N-acetylglucosamine; fe3; Ca2+; hexadecanoyl-acp; L-ala-L-gln; Co3+; L-ala-L-leu; Na+; Selenocysteine; Mn2+; Acetyl-ACP; TPP; Tetrathionate; 5-Methyltetrahydrofolate; Ala-Ala; Cl-; Citrate; Farnesyldiphosphate; Selenite; L-met-L-ala; fructoselysine; dAMP; Supraene; 3MOP; L-Malate; L-Prolinylglycine; 3-Methyl-2-oxobutanoate; Farnesylfarnesylgeraniol; FADH2; Tetradecenoyl-CoA; Dethiobiotin; L-ala-L-his; Oxaloacetate; Mg; octanoate; Sphinganine 1-phosphate; Catechol; Prephenate; K+; H+; H2O; methymenaquinol 7; Sulfite; L-Alanine; L-Arginine; L-Asparagine; L-Aspartate; L-Cysteine; L-Glutamine; L-Glutamate; Glycine; L-Histidine; L-Isoleucine; L-Leucine; L-Lysine; L-Methionine; L-Phenylalanine; L-Proline; L-Serine; L-Threonine; L-Tryptophan; L-Tyrosine; L-Valine; D-Glucose; Co2+; Fe2+; 4MOP; Putrescine; Succinate; PACT; Niacin; Citrulline; 4-Hydroxybutanoate; 2-Hydroxybutyrate; 5-10-Methylenetetrahydrofolate; Dephospho-CoA; Quinolinate; Sarcosine; Nitrite; N-Acetyl-D-glucosamine1-phosphate; N-Acetylputrescine; NH3; Phosphopantetheine; Pantoate; FAD; 2-Dehydropantoate; O2; Sulfate; Selenate; N2.
Boundary reactions, cytosol, leaves the system: Biomass.
Boundary reactions, extracellular, leaves the system: 2-Oxoglutarate; Phosphate; Fumarate; 1,3-Bisphospho-D-glycerate; Uracil; Cysteamine; Formate; UMP; UTP; Dihydroneopterin; UDP-galactose.